Pathway: Virion - Flavivirus and Alphavirus - Fulmarus glacialis (Northern fulmar)
KEGG pathway fga03264
Organism: Fulmarus glacialis (Northern fulmar) (Eukaryotes > Animals > Birds > other Neoaves)
Genes are placed on KEGG's reference pathway by orthology. The organism may not use every step.
Class: Genetic Information Processing > Information processing in viruses

[Genes]
TYRO3 (104082070): tyrosine-protein kinase receptor TYRO3 [K05116; EC 2.7.10.1]
104076256: hepatic lectin-like [K06563]
HAVCR2 (104081336): hepatitis A virus cellular receptor 2 [K20413]
MXRA8 (104079414): LOW QUALITY PROTEIN: matrix-remodeling-associated protein 8 [K24402]
PHB1 (104071374): prohibitin isoform X1 [K17080]
